Metabolic network rhea_RHORT of Rhodospirillum rubrum (strain ATCC 11170 / ATH 1.1.1 / DSM 467 / LMG 4362 / NCIMB 8255 / S1): one group of reactions.

- lipoyl synthase: 2 oxidized [2Fe-2S]-[ferredoxin] + [[Fe-S] cluster scaffold protein carrying a second [4Fe-4S](2+) cluster] + N(6)-octanoyl-L-lysyl-[protein] + 2 S-adenosyl-L-methionine <=> 2 reduced [2Fe-2S]-[ferredoxin] + N(6)-[(R)-dihydrolipoyl]-L-lysyl-[protein] + [[Fe-S] cluster scaffold protein] + 2 5'-deoxyadenosine + 2 hydrogen sulfide + 4 Fe(3+) + 2 L-methionine [generic compartment 1]. Genes: Rru_A1877
- thiazole synthase: [ThiS sulfur-carrier protein]-C-terminal Gly-Gly + 2-[(2R,5Z)-2-carboxy-4-methylthiazol-5(2H)-ylidene]ethyl phosphate + 2 H2O <=> [ThiS sulfur-carrier protein]-C-terminal-Gly-aminoethanethioate + 2-iminoacetate + 1-deoxy-D-xylulose 5-phosphate [generic compartment 1]. Genes: Rru_A2432
- tRNA-2-methylthio-N(6)-dimethylallyladenosine synthase: N(6)-dimethylallyladenosine(37) in tRNA + (sulfur carrier)-SH + AH2 + 2 S-adenosyl-L-methionine <=> 2-methylsulfanyl-N(6)-dimethylallyladenosine(37) in tRNA + (sulfur carrier)-H + S-adenosyl-L-homocysteine + 5'-deoxyadenosine + A + L-methionine [generic compartment 1]. Genes: Rru_A3770
- [ribosomal protein uS12] (aspartate(89)-C(3))-methylthiotransferase: 3-methylsulfanyl-L-aspartate(89)-[ribosomal protein uS12]-hydrogen + (sulfur carrier)-H + S-adenosyl-L-homocysteine + 5'-deoxyadenosine + A + L-methionine <=> L-aspartate(89)-[ribosomal protein uS12]-hydrogen + (sulfur carrier)-SH + AH2 + 2 S-adenosyl-L-methionine [generic compartment 1]. Genes: Rru_A2811
- tRNA-uridine 2-sulfurtransferase: L-cysteinyl-[protein] + 2-thiouridine(34) in tRNA + diphosphate + AMP + A <=> S-sulfanyl-L-cysteinyl-[protein] + uridine(34) in tRNA + AH2 + ATP [generic compartment 1]. Genes: Rru_A2024
- S-methyl-1-thioxylulose 5-phosphate methylthiotransferase: S-methyl-1-thio-D-xylulose 5-phosphate + glutathione <=> 1-deoxy-D-xylulose 5-phosphate + S-(methylsulfanyl)glutathione [generic compartment 1]. Genes: Rru_A2000

Group: Transferases: transferring sulfur-containing groups (EC 2.8)
